Organism: Solanum lycopersicum
Source: MapMan bin assignment (MapMan store resource 539)

Genes assigned to this bin (2):
- LOC101254702 (protein JOKA2)
- LOC101268268 (protein JOKA2)

MapMan bin: Protein homeostasis > autophagy > phagophore expansion > ATG8-binding cargo receptor activities > cargo receptor protein (NBR1)
Identifier: 19.3.3.1.2
Parent bin: Protein homeostasis > autophagy > phagophore expansion > ATG8-binding cargo receptor activities
